Primary bile acid biosynthesis in unclassified Lachnospiraceae (metagenomic species pangenome msp_1527)
Subsystem of Gut microbiome atlas model msp_1527, a genome-scale metabolic model of unclassified Lachnospiraceae (metagenomic species pangenome msp_1527). It holds 4 reactions.
The model file names no subsystems; reactions are grouped by the subsystem or pathway that their identifiers have in BiGG, VMH, KEGG or MetaCyc, so a group may be only a fragment of its pathway.

1. Taurocholate amidohydrolase (rxn02015), EC 3.5.1.24
   H2O + Taurocholate <-> Taurine + Cholate  (cytosol)

2. chenodeoxycholoyltaurine amidohydrolase (rxn02796), EC 3.5.1.24, 3.5.1.74
   H2O + Taurochenodeoxycholate <-> Taurine + Chenodiol  (cytosol)

3. Glycochenodeoxycholate amidohydrolase (rxn02795), EC 3.5.1.24
   H2O + Glycochenodeoxycholate <-> Glycine + Chenodiol  (cytosol)

4. Glycocholate amidohydrolase (rxn04068), EC 3.5.1.24
   H2O + Glycocholate <-> Glycine + Cholate  (cytosol)